MapMan bin: Chromatin organisation > DNA methylation > RNA-directed DNA methylation (RdDM) pathway > methyl-DNA-binding factor (SUVH2/9)
Species: Brassica rapa
Database: MapMan bin assignment (PLAZA 5.0)
Identifier: 12.5.1.1
Parent bin: Chromatin organisation > DNA methylation > RNA-directed DNA methylation (RdDM) pathway

Genes assigned to this bin (3):
- BraA04t18063Z
- BraA05t20166Z
- BraA09t40174Z
